L-alanine degradation via dehydrogenase pathway in Paenibacillus rigui

Class: Amino-acid degradation. Proteins placed by automatic annotation (unreviewed entries).

Sub-pathway: NH(3) and pyruvate from L-alanine
Step 1 of 1: alanine dehydrogenase (EC 1.4.1.1). Genes: ald (CF651_24720, A0A229UJR0), ald (CF651_03355, A0A229UXS6)
  L-alanine + NAD(+) + H2O = pyruvate + NH4(+) + NADH + H(+) [RHEA:18405]
